One subsystem of AGORA2 Citrobacter sp 30 2, a genome-scale metabolic model of Citrobacter sp 30 2, version 2.01: 78 reactions and 47 genes.

1. 2,3-Cyclic UMP 3-nucleotidohydrolase, EC 3.1.4.16
   2,3-cyclic UMP(1-) + H2O -> 3-UMP(2-) + H+  (cytosol)
   Genes: 469595.3.peg.3148

2. 2,3-Cyclic CMP 3-nucleotidohydrolase, EC 3.1.4.16
   2,3-Cyclic CMP + H2O -> 3-cmp + H+  (cytosol)
   Genes: 469595.3.peg.3148

3. 2,3-Cyclic AMP 3-nucleotidohydrolase, EC 3.1.4.16
   2,3-Cyclic AMP + H2O -> 3-AMP(2-) + H+  (cytosol)
   Genes: 469595.3.peg.3148

4. 2,3-Cyclic GMP 3-nucleotidohydrolase, EC 3.1.4.16
   2,3-Cyclic GMP + H2O -> 3-GMP + H+  (cytosol)
   Genes: 469595.3.peg.3148

5. Adenylate Kinase, EC 2.7.4.3
   AMP + ATP <-> 2 ADP  (cytosol)
   Genes: 469595.3.1132_17.peg

6. Adentylate Kinase (GTP), EC 2.7.4.10, 2.7.4.4
   AMP + GTP <-> ADP + GDP  (cytosol)
   Genes: 469595.3.1132_17.peg

7. Adenylate Cyclase, EC 4.6.1.1
   ATP -> 3,5-cyclic AMP(1-) + Diphosphate  (cytosol)
   Genes: 469595.3.peg.2857 or 469595.3.peg.4635

8. ADPribose Diphosphatase, EC 3.6.1.13
   ADPribose + H2O -> AMP + 2 H+ + alpha-D-Ribose 5-phosphate  (cytosol)
   Genes: 469595.3.peg.2841

9. Adenylyl-Selenate Kinase, EC 2.7.1.25
   Adenylylselenate + ATP -> 3-Phosphoadenylylselenate + ADP + H+  (cytosol)
   Genes: 469595.3.peg.2611

10. AMP nucleosidase, EC 3.2.2.4
   AMP + H2O -> Adenine + alpha-D-Ribose 5-phosphate  (cytosol)
   Genes: 469595.3.peg.1708

11. Purine-Nucleoside Phosphorylase (Adenosine), EC 2.4.2.1
   Adenosine + phosphate <-> Adenine + alpha-D-Ribose 1-phosphate  (cytosol)
   Genes: 469595.3.peg.1610 or 469595.3.peg.3293 or 469595.3.peg.793

12. Purine-Nucleoside Phosphorylase (Xanthosine), EC 2.4.2.-, 2.4.2.1
   phosphate + xanthosine <-> alpha-D-Ribose 1-phosphate + Xanthine  (cytosol)
   Genes: 469595.3.peg.1610 or 469595.3.peg.3293 or 469595.3.peg.793

13. Ap4A hydrolase, EC 3.6.1.41
   P(1),P(4)-bis(5-adenosyl) tetraphosphate(4-) + H2O -> 2 ADP + 2 H+  (cytosol)
   Genes: 469595.3.peg.3359

14. 3, 5-Bisphosphate Nucleotidase, EC 3.1.3.7, 3.1.3.97
   H2O + adenosine 3,5-bismonophosphate(4-) -> AMP + phosphate  (cytosol)
   Genes: 469595.3.peg.3149

15. ATPcytidine 5-Phosphotransferase, EC 2.7.1.213, 2.7.1.48
   ATP + Cytidine -> ADP + CMP + H+  (cytosol)
   Genes: 469595.3.peg.508

16. cytidine kinase (GTP), EC 2.7.1.213, 2.7.1.48
   Cytidine + GTP -> CMP + GDP + H+  (cytosol)
   Genes: 469595.3.peg.508

17. Cytidylate Kinase (CMP), EC 2.7.4.14, 2.7.4.25
   ATP + CMP <-> ADP + CDP  (cytosol)
   Genes: 469595.3.peg.1545

18. adenylate kinase (CTP)
   AMP + CTP <-> ADP + CDP  (cytosol)
   Genes: 469595.3.1132_17.peg

19. Nucleoside-Diphosphate Kinase (ATP:CDP), EC 2.7.4.6
   ATP + CDP <-> ADP + CTP  (cytosol)
   Genes: 469595.3.peg.893

20. dCTP deaminase, EC 3.5.4.13
   CTP + H2O + H+ -> Ammonium + UTP  (cytosol)
   Genes: 469595.3.peg.507

21. CTP Synthase (NH3), EC 6.3.4.2
   ATP + Ammonium + UTP -> ADP + CTP + 2 H+ + phosphate  (cytosol)
   Genes: 469595.3.peg.1862 or 469595.3.peg.2624

22. ribonucleoside-triphosphate reductase (CTP), EC 1.17.4.2
   CTP + Reduced thioredoxin -> dCTP + H2O + Oxidized thioredoxin  (cytosol)
   Genes: 469595.3.peg.3181

23. adenylate kinase (dCTP)
   AMP + dCTP <-> ADP + dCDP  (cytosol)
   Genes: 469595.3.1132_17.peg

24. Cytidylate Kinase (dCMP), EC 2.7.4.13, 2.7.4.14, 2.7.4.25
   ATP + dCMP <-> ADP + dCDP  (cytosol)
   Genes: 469595.3.peg.1545

25. Nucleoside-Diphosphate Kinase (ATP:dCDP), EC 2.7.4.6
   ATP + dCDP <-> ADP + dCTP  (cytosol)
   Genes: 469595.3.peg.893

26. dCTP deaminase, EC 3.5.4.13
   dCTP + H2O + H+ -> dUTP + Ammonium  (cytosol)
   Genes: 469595.3.peg.507

27. adenylate kinase (dUTP)
   AMP + dUTP <-> ADP + dUDP  (cytosol)
   Genes: 469595.3.1132_17.peg

28. Nucleoside-Diphosphate Kinase (ATP:dUDP), EC 2.7.4.6
   ATP + dUDP <-> ADP + dUTP  (cytosol)
   Genes: 469595.3.peg.893

29. ATP:dUMP Phosphotransferase, EC 3.2.1.18
   ATP + dUMP <-> ADP + dUDP  (cytosol)
   Genes: 469595.3.peg.3488

30. UTPcytidine 5-phosphotransferase, EC 2.7.1.48
   Cytidine + UTP -> CMP + H+ + UDP  (cytosol)
   Genes: 469595.3.peg.508

31. Nucleoside-Diphosphate Kinase (ATP:UDP), EC 2.7.4.6
   ATP + UDP <-> ADP + UTP  (cytosol)
   Genes: 469595.3.893_16.peg

32. ribonucleoside-triphosphate reductase (UTP), EC 1.17.4.2
   Reduced thioredoxin + UTP -> dUTP + H2O + Oxidized thioredoxin  (cytosol)
   Genes: 469595.3.peg.3181

33. Uridine triphosphate:AMP phosphotransferase, EC 2.7.4.10
   AMP + UTP <-> ADP + UDP  (cytosol)
   Genes: 469595.3.1132_17.peg

34. Ribonucleoside-Diphosphate Reductase (CDP), EC 1.17.4.1
   CDP + Reduced thioredoxin -> dCDP + H2O + Oxidized thioredoxin  (cytosol)
   Genes: (469595.3.peg.2512 and 469595.3.peg.2513 and 469595.3.peg.2514) or (469595.3.peg.668 and 469595.3.peg.669)

35. Deoxyguanylate Kinase (dGMP:ATP), EC 2.7.4.12, 2.7.4.13, 2.7.4.8
   ATP + dGMP <-> ADP + dGDP  (cytosol)
   Genes: 469595.3.peg.3853 or 469595.3.peg.4453

36. adenylate kinase (dGTP)
   AMP + dGTP <-> ADP + dGDP  (cytosol)
   Genes: 469595.3.1132_17.peg

37. Nucleoside-Diphosphate Kinase (ATP:dGDP), EC 2.7.4.6
   ATP + dGDP <-> ADP + dGTP  (cytosol)
   Genes: 469595.3.peg.893

38. Nucleoside triphosphate tripolyhydrolase, EC 3.1.5.1
   dGTP + H2O -> Deoxyguanosine + triphosphate(5-)  (cytosol)
   Genes: 469595.3.peg.3479

39. adenylate kinase (Inorganic triphosphate), EC 2.7.4.3
   AMP + triphosphate(5-) <-> ADP + Diphosphate  (cytosol)
   Genes: 469595.3.peg.1132

40. Deoxyuridine Kinase (ATP:Deoxyuridine), EC 2.7.1.145, 2.7.1.21
   ATP + Deoxyuridine -> ADP + dUMP + H+  (cytosol)
   Genes: 469595.3.peg.136

41. Thymidylate Synthase, EC 2.1.1.45
   dUMP + 5,10-Methylenetetrahydrofolate -> 7,8-Dihydrofolate + dTMP  (cytosol)
   Genes: 469595.3.2668_20.peg

42. DTMP Kinase, EC 2.7.4.12, 2.7.4.13, 2.7.4.9
   ATP + dTMP -> ADP + dTDP  (cytosol)
   Genes: 469595.3.peg.1703

43. adenylate kinase (dTTP)
   AMP + dTTP <-> ADP + dTDP  (cytosol)
   Genes: 469595.3.1132_17.peg

44. Nucleoside-Diphosphate Kinase (ATP:dTDP), EC 2.7.4.6
   ATP + dTDP <-> ADP + dTTP  (cytosol)
   Genes: 469595.3.peg.893

45. Deoxyuridine Phosphorylase, EC 2.4.2.1, 2.4.2.2, 2.4.2.3, 2.4.2.4
   Deoxyuridine + phosphate <-> 2-Deoxy-D-ribose 1-phosphate + uracil  (cytosol)
   Genes: 469595.3.peg.1610 or 469595.3.peg.3293

46. guanosine-5-triphosphate,3-diphosphate diphosphatase, EC 3.6.1.40
   Guanosine 3-diphosphate 5-triphosphate + H2O -> H+ + phosphate + Guanosine 3,5-bis(diphosphate)  (cytosol)
   Genes: 469595.3.peg.4614

47. guanosine-3,5-bis(diphosphate) 3-diphosphatase, EC 3.1.7.2
   H2O + Guanosine 3,5-bis(diphosphate) -> GDP + Diphosphate  (cytosol)
   Genes: 469595.3.peg.3855

48. Inosine hydrolase, EC 3.2.2.8
   H2O + Inosine -> Hypoxanthine + D-ribose  (cytosol)
   Genes: 469595.3.peg.1307 or 469595.3.peg.3336

49. Nucleoside-Diphosphate Kinase (ATP:GDP), EC 2.7.4.6
   ATP + GDP <-> ADP + GTP  (cytosol)
   Genes: 469595.3.peg.893

50. 5-Nucleotidase (dAMP), EC 3.1.3.5, 3.1.3.89
   dAMP(2-) + H2O -> 2-deoxyadenosine + phosphate  (cytosol)
   Genes: 469595.3.peg.1138

51. Deoxyadenosine Deaminase, EC 3.5.4.4
   2-deoxyadenosine + H2O + H+ -> Deoxyinosine + Ammonium  (cytosol)
   Genes: 469595.3.peg.2082

52. 5-Nucleotidase (AMP), EC 3.1.3.5
   AMP + H2O -> Adenosine + phosphate  (cytosol)
   Genes: 469595.3.peg.1138

53. 5-Nucleotidase (dGMP), EC 3.1.3.5, 3.1.3.89
   dGMP + H2O -> Deoxyguanosine + phosphate  (cytosol)
   Genes: 469595.3.peg.1138

54. Ribonucleoside-Diphosphate Reductase (ADP), EC 1.17.4.1
   ADP + Reduced thioredoxin -> dADP + H2O + Oxidized thioredoxin  (cytosol)
   Genes: (469595.3.peg.2512 and 469595.3.peg.2513 and 469595.3.peg.2514) or (469595.3.peg.668 and 469595.3.peg.669)

55. adenylate kinase (dATP)
   AMP + dATP <-> ADP + dADP  (cytosol)
   Genes: 469595.3.1132_17.peg

56. guanylate kinase (GMPdATP), EC 2.7.4.8
   dATP + GMP <-> dADP + GDP  (cytosol)
   Genes: 469595.3.peg.3853 or 469595.3.peg.4453

57. Nucleoside-Diphosphate Kinase (ATP:dADP), EC 2.7.4.6
   ATP + dADP <-> ADP + dATP  (cytosol)
   Genes: 469595.3.peg.893

58. ATP:AMP Phosphotransferase Ec:2.7.4.11
   ATP + dAMP(2-) <-> ADP + dADP  (cytosol)
   Genes: 469595.3.peg.1132

59. Ribonucleoside-Diphosphate Reductase (GDP), EC 1.17.4.1
   GDP + Reduced thioredoxin -> dGDP + H2O + Oxidized thioredoxin  (cytosol)
   Genes: (469595.3.peg.2512 and 469595.3.peg.2513 and 469595.3.peg.2514) or (469595.3.peg.668 and 469595.3.peg.669)

60. Ribonucleoside-Diphosphate Reductase (UDP), EC 1.17.4.1
   Reduced thioredoxin + UDP -> dUDP + H2O + Oxidized thioredoxin  (cytosol)
   Genes: (469595.3.peg.2512 and 469595.3.peg.2513 and 469595.3.peg.2514) or (469595.3.peg.668 and 469595.3.peg.669)

61. ribonucleoside-triphosphate reductase (ATP), EC 1.17.4.2
   ATP + Reduced thioredoxin -> dATP + H2O + Oxidized thioredoxin  (cytosol)
   Genes: 469595.3.peg.3181

62. ribonucleoside-triphosphate reductase (GTP), EC 1.17.4.2
   GTP + Reduced thioredoxin -> dGTP + H2O + Oxidized thioredoxin  (cytosol)
   Genes: 469595.3.peg.3181

63. Sulfate Adenylyltransferase, EC 2.7.7.4
   ATP + H+ + sulfate -> 5-adenylyl sulfate(2-) + Diphosphate  (cytosol)
   Genes: 469595.3.2612_9.peg or 469595.3.2613_10.peg

64. Adenylyl-Sulfate Kinase, EC 2.7.1.25
   5-adenylyl sulfate(2-) + ATP -> ADP + H+ + Phosphoadenosine phosphosulfate  (cytosol)
   Genes: 469595.3.2611.peg

65. Thymidine Kinase (ATP:Thymidine), EC 2.7.1.145, 2.7.1.21
   ATP + Thymidine -> ADP + dTMP + H+  (cytosol)
   Genes: 469595.3.peg.136

66. UMP Kinase, EC 2.7.4.14, 2.7.4.22, 2.7.4.4
   ATP + UMP <-> ADP + UDP  (cytosol)
   Genes: 469595.3.peg.3488

67. Adenylosuccinate Synthase, EC 6.3.4.4
   L-aspartate + GTP + IMP -> N6-(1,2-Dicarboxyethyl)-AMP + GDP + 2 H+ + phosphate  (cytosol)
   Genes: 469595.3.3116.peg

68. ITPcytidine 5-phosphotransferase, EC 2.7.4.14
   Cytidine + ITP(3-) -> CMP + H+ + IDP(3-)  (cytosol)
   Genes: 469595.3.peg.1545

69. Nucleoside-Diphosphate Kinase (ATP:IDP), EC 2.7.4.6
   ATP + IDP(3-) <-> ADP + ITP(3-)  (cytosol)
   Genes: 469595.3.peg.893

70. Guanylate Kinase (GMP:ATP), EC 2.7.4.8
   ATP + GMP <-> ADP + GDP  (cytosol)
   Genes: 469595.3.peg.3853 or 469595.3.peg.4453

71. GMP Reductase, EC 1.7.1.7
   GMP + 2 H+ + NADPH -> IMP + NADP+ + Ammonium  (cytosol)
   Genes: 469595.3.3415.peg

72. IMP Dehydrogenase, EC 1.1.1.205
   H2O + IMP + NAD+ -> H+ + NADH + Xanthosine 5-phosphate  (cytosol)
   Genes: 469595.3.878_19.peg

73. GMP Synthase, EC 6.3.5.2
   ATP + L-glutamine + H2O + Xanthosine 5-phosphate -> AMP + L-glutamate + GMP + 2 H+ + Diphosphate  (cytosol)
   Genes: 469595.3.879_17.peg

74. 5-Nucleotidase (GMP), EC 3.1.3.5
   GMP + H2O -> Guanosine + phosphate  (cytosol)
   Genes: 469595.3.peg.1138

75. Guanosine ribohydrolase, EC 3.2.2.1
   Guanosine + H2O -> Guanine + D-ribose  (cytosol)
   Genes: 469595.3.peg.1307 or 469595.3.peg.3336

76. guanosine kinase, EC 2.7.1.73
   ATP + Guanosine -> ADP + GMP + H+  (cytosol)
   Genes: 469595.3.peg.1135

77. 5-Nucleotidase (XMP), EC 3.1.3.5
   H2O + Xanthosine 5-phosphate -> phosphate + xanthosine  (cytosol)
   Genes: 469595.3.peg.1138

78. Xanthosine hydrolase, EC 3.2.2.8
   H2O + xanthosine -> D-ribose + Xanthine  (cytosol)
   Genes: 469595.3.peg.1307 or 469595.3.peg.3336

Subsystem: Nucleotide interconversion